Viral life cycle - HIV-1 - Triticum aestivum (bread wheat)
KEGG pathway taes03250
Organism: Triticum aestivum (bread wheat) (Eukaryotes > Plants > Monocots > Grass family)
Derived from the reference map by orthology, which does not show that the pathway is active here.
Class: Genetic Information Processing > Information processing in viruses

## Interactions and regulation (reference wiring, genes placed by orthology)
- Key: -> activation, -| inhibition, => induced expression, =| repressed expression, --- binding, -+- dissociation, ..> indirect effect, -/- lost interaction, ... state change.
- 123145002 [RAN] group (123145002 [RAN], 123147656 [RAN], 123160812 [RAN], 123163749 [RAN], 123168668 [RAN], 123183217 [RAN], 542944 [RAN]) --- 123087479 [XPO1] group (123087479 [XPO1], 123114457 [XPO1], 123123921 [XPO1], 123184604 [XPO1])

## Genes
- 123043259: probable histone acetyltransferase HAC-like 3 [K04498; EC 2.3.1.48]
- 123051125: probable histone acetyltransferase HAC-like 3 isoform X1 [K04498; EC 2.3.1.48]
- 123063661: probable histone acetyltransferase HAC-like 3 isoform X1 [K04498; EC 2.3.1.48]
- 123072802: probable histone acetyltransferase HAC-like 3 isoform X1 [K04498; EC 2.3.1.48]
- 123080968: probable histone acetyltransferase HAC-like 3 isoform X1 [K04498; EC 2.3.1.48]
- 123132160: probable histone acetyltransferase HAC-like 1 [K04498; EC 2.3.1.48]
- 123136189: probable histone acetyltransferase HAC-like 1 isoform X1 [K04498; EC 2.3.1.48]
- 123143696: probable histone acetyltransferase HAC-like 1 isoform X1 [K04498; EC 2.3.1.48]
- 123148588: probable histone acetyltransferase HAC-like 1 [K04498; EC 2.3.1.48]
- 123155949: probable histone acetyltransferase HAC-like 1 [K04498; EC 2.3.1.48]
- 123166967: probable histone acetyltransferase HAC-like 1 [K04498; EC 2.3.1.48]
- 123187080: probable histone acetyltransferase HAC-like 3 isoform X1 [K04498; EC 2.3.1.48]
- 123043920: histone acetyltransferase GCN5 [K06062; EC 2.3.1.48]
- 123172124: histone acetyltransferase GCN5-like [K06062; EC 2.3.1.48]
- 542912: histone acetyltransferase GCN5 [K06062; EC 2.3.1.48]
- 123145002: uncharacterized protein LOC123145002 [K07936]
- 123147656: GTP-binding nuclear protein Ran-2 [K07936]
- 123160812: GTP-binding nuclear protein Ran-3-like [K07936]
- 123163749: uncharacterized protein LOC123163749 isoform X1 [K07936]
- 123168668: GTP-binding nuclear protein Ran-3 [K07936]
- 123183217: GTP-binding nuclear protein Ran-2 [K07936]
- 542944: GTP-binding nuclear protein Ran-2 [K07936]
- 123043075: peptidyl-prolyl cis-trans isomerase Pin1-like [K09578; EC 5.2.1.8]
- 123050966: peptidyl-prolyl cis-trans isomerase Pin1-like [K09578; EC 5.2.1.8]
- 123056002: peptidyl-prolyl cis-trans isomerase NIMA-interacting 1-like [K09578; EC 5.2.1.8]
- 123059605: uncharacterized protein LOC123059605 [K09578; EC 5.2.1.8]
- 123117614: uncharacterized protein LOC123117614 [K09578; EC 5.2.1.8]
- 123137253: uncharacterized protein LOC123137253 [K09578; EC 5.2.1.8]
- 123153684: peptidyl-prolyl cis-trans isomerase Pin1-like [K09578; EC 5.2.1.8]
- 123186929: peptidyl-prolyl cis-trans isomerase Pin1-like [K09578; EC 5.2.1.8]
- 123190627: peptidyl-prolyl cis-trans isomerase Pin1-like [K09578; EC 5.2.1.8]
- 123110967: chromatin structure-remodeling complex protein BSH-like [K11648]
- 123180358: chromatin structure-remodeling complex protein BSH-like [K11648]
- 123190533: chromatin structure-remodeling complex protein BSH-like [K11648]
- 123104765: protein ELC-like [K12183]
- 123105572: protein ELC-like [K12183]
- 123113054: protein ELC-like [K12183]
- 123122574: protein ELC-like [K12183]
- 123125915: protein ELC-like [K12183]
- 123103139: vacuolar protein sorting-associated protein 32 homolog 2-like [K12194]
- 123103388: vacuolar protein sorting-associated protein 32 homolog 2-like [K12194]
- 123111335: vacuolar protein sorting-associated protein 32 homolog 2-like [K12194]
- 123111589: vacuolar protein sorting-associated protein 32 homolog 2-like [K12194]
- 123120390: vacuolar protein sorting-associated protein 32 homolog 2-like [K12194]
- 123120947: vacuolar protein sorting-associated protein 32 homolog 2-like [K12194]
- 123156192: vacuolar protein sorting-associated protein 32 homolog 2-like [K12194]
- 123127599: vacuolar protein sorting-associated protein 20 homolog 2-like [K12195]
- 123137336: vacuolar protein sorting-associated protein 20 homolog 2-like [K12195]
- 123144702: vacuolar protein sorting-associated protein 20 homolog 2-like [K12195]
- 123060014: protein SUPPRESSOR OF K(+) TRANSPORT GROWTH DEFECT 1 [K12196]
- 123068487: protein SUPPRESSOR OF K(+) TRANSPORT GROWTH DEFECT 1-like [K12196]
- 123076987: protein SUPPRESSOR OF K(+) TRANSPORT GROWTH DEFECT 1-like [K12196]
- 123132363: protein SUPPRESSOR OF K(+) TRANSPORT GROWTH DEFECT 1-like isoform X1 [K12196]
- 123136415: protein SUPPRESSOR OF K(+) TRANSPORT GROWTH DEFECT 1-like [K12196]
- 123141264: protein SUPPRESSOR OF K(+) TRANSPORT GROWTH DEFECT 1-like [K12196]
- 123046847: vacuolar-sorting protein BRO1-like [K12200]
- 123122313: vacuolar-sorting protein BRO1-like [K12200]
- 123127825: vacuolar-sorting protein BRO1-like [K12200]
- 123137592: vacuolar-sorting protein BRO1-like [K12200]
- 123144924: vacuolar-sorting protein BRO1-like [K12200]
- 123181040: vacuolar-sorting protein BRO1-like isoform X1 [K12200]
- 123181159: vacuolar-sorting protein BRO1-like [K12200]
- 123087479: protein EXPORTIN 1A-like isoform X1 [K14290]
- 123114457: protein EXPORTIN 1A-like [K14290]
- 123123921: protein EXPORTIN 1A-like isoform X1 [K14290]
- 123184604: protein EXPORTIN 1B-like [K14290]
- 123044151: transcription elongation factor SPT4 homolog 1-like [K15171]
- 123052028: transcription elongation factor SPT4 homolog 1-like [K15171]
- 123187897: transcription elongation factor SPT4 homolog 1-like [K15171]
- 123128524: putative transcription elongation factor SPT5 homolog 1 [K15172]
- 123138391: putative transcription elongation factor SPT5 homolog 1 [K15172]
- 123145644: putative transcription elongation factor SPT5 homolog 1 [K15172]
- 123154918: putative transcription elongation factor SPT5 homolog 1 [K15172]
- 123162823: putative transcription elongation factor SPT5 homolog 1 [K15172]
- 123163638: putative transcription elongation factor SPT5 homolog 1 [K15172]
- 123045775: cyclin-T1-3-like [K15188]
- 123053666: cyclin-T1-3 [K15188]
- 123061225: cyclin-T1-5-like [K15188]
- 123069841: cyclin-T1-5-like isoform X1 [K15188]
- 123078285: cyclin-T1-5-like [K15188]
- 123086514: cyclin-T1-3-like [K15188]
- 123086517: cyclin-T1-3-like [K15188]
- 123091478: cyclin-T1-3-like [K15188]
- 123091481: cyclin-T1-3-like [K15188]
- 123096443: cyclin-T1-3-like [K15188]
- 123096446: cyclin-T1-3-like [K15188]
- 123110943: cyclin-T1-4-like isoform X1 [K15188]
- 123119992: cyclin-T1-4-like [K15188]
- 123132072: cyclin-T1-1-like isoform X1 [K15188]
- 123136098: titin homolog isoform X1 [K15188]
- 123143599: cyclin-T1-like isoform X1 [K15188]
- 123189548: cyclin-T1-3-like [K15188]
- 123059753: deoxynucleoside triphosphate triphosphohydrolase SAMHD1 homolog [K22544; EC 3.1.5.-]
- 123068177: deoxynucleoside triphosphate triphosphohydrolase SAMHD1 homolog isoform X1 [K22544; EC 3.1.5.-]
- 123076725: deoxynucleoside triphosphate triphosphohydrolase SAMHD1 homolog [K22544; EC 3.1.5.-]
